RNA processing > RNA 3'-end polyadenylation > Cleavage and Polyadenylation Specificity Factor (CPSF) complex > Pfs2/FY component
Arabidopsis thaliana, MapMan bin assignment (Mercator4 X4, Ensembl Plants 39)

Identifier: 16.2.3.7
Parent bin: RNA processing > RNA 3'-end polyadenylation > Cleavage and Polyadenylation Specificity Factor (CPSF) complex

Genes assigned to this bin (1):
- FY (Transducin/WD40 repeat-like superfamily protein)
